# Protein modification > glycosylation > O-linked glycosylation > serine/threonine O-linked glycosylation > O-fucosyltransferase (OFT1)

Organism: Lupinus albus
Source: MapMan bin assignment (PLAZA 5.0)

Genes assigned to this bin (2):
- Lalb_Chr16g0385341
- Lalb_Chr05g0219781

Identifier: 18.1.2.2.3
Parent bin: Protein modification > glycosylation > O-linked glycosylation > serine/threonine O-linked glycosylation
